# Cell wall organisation > cutin and suberin > cuticular lipid formation > fatty acyl omega-hydroxylase (CYP86A)

Organism: Solanum lycopersicum
Source: MapMan bin assignment (MapMan store resource 539)

Genes assigned to this bin (3):
- LOC101254719 (cytochrome P450 86A22)
- LOC101259447 (cytochrome P450 86A1)
- Solyc01g094750

Identifier: 21.9.1.1
Parent bin: Cell wall organisation > cutin and suberin > cuticular lipid formation
